Cationic antimicrobial peptide (CAMP) resistance - Rickettsiales endosymbiont of Stachyamoeba lipophora
KEGG pathway ren01503
Organism: Rickettsiales endosymbiont of Stachyamoeba lipophora (Prokaryotes > Bacteria > Alphaproteobacteria > unclassified Rickettsiales)
The steps and any description are KEGG's general ones. This genome's genes are matched to them by orthology.
Class: Human Diseases > Drug resistance: antimicrobial

## Interactions and regulation (reference wiring, genes placed by orthology)
  Key: -> activation, -| inhibition, => induced expression, =| repressed expression, --- binding, -+- dissociation, ..> indirect effect, -/- lost interaction, ... state change.
  EF513_05920 [acrA] --- EF513_05915 [acrB]
  the complex of EF513_05920 [acrA] + EF513_05915 [acrB] --- EF513_04010 [tolC]
  EF513_04370 [lpxA] -> KDO2-lipid A

## Genes
  EF513_04775: N-acetylmuramoyl-L-alanine amidase [K01448; EC 3.5.1.28]
  EF513_03665: DegQ family serine endoprotease [K04771; EC 3.4.21.107]
  EF513_05920: efflux RND transporter periplasmic adaptor subunit [K03585]
  EF513_05915: multidrug efflux RND transporter permease subunit [K18138]
  EF513_04010: hypothetical protein [K12340]
  EF513_04370: acyl-ACP--UDP-N-acetylglucosamine O-acyltransferase [K00677; EC 2.3.1.129]
